Organism: Tarenaya hassleriana
Source: MapMan bin assignment (PLAZA 5.0)

Genes assigned to this bin (7):
THA.LOC104799605, THA.LOC104808061, THA.LOC104810575, THA.LOC104810980, THA.LOC104812270, THA.LOC104815609, THA.LOC104822626

MapMan bin: Multi-process regulation > phosphatidylinositol and inositol phosphate system > degradation > SAC phosphoinositide phosphatase activities > SAC-group-I phosphoinositide 3,5-phosphatase
Identifier: 27.5.2.7.1
Parent bin: Multi-process regulation > phosphatidylinositol and inositol phosphate system > degradation > SAC phosphoinositide phosphatase activities
